# Protein homeostasis > proteolysis > serine-type peptidase activities > S28-class serine carboxypeptidase

Organism: Manihot esculenta
Source: MapMan bin assignment (MapMan store resource 540)

Genes assigned to this bin (18):
- LOC110600566 (lysosomal Pro-X carboxypeptidase)
- LOC110600573 (lysosomal Pro-X carboxypeptidase)
- LOC110601726 (probable serine protease EDA2)
- LOC110609030 (probable serine protease EDA2)
- LOC110612939 (lysosomal Pro-X carboxypeptidase)
- LOC110613294 (lysosomal Pro-X carboxypeptidase)
- LOC110618223 (lysosomal Pro-X carboxypeptidase)
- LOC110621818 (lysosomal Pro-X carboxypeptidase)
- LOC110623538 (lysosomal Pro-X carboxypeptidase)
- LOC110625345 (lysosomal Pro-X carboxypeptidase-like)
- LOC110625720 (lysosomal Pro-X carboxypeptidase)
- LOC110626333 (lysosomal Pro-X carboxypeptidase)
- LOC110626363 (lysosomal Pro-X carboxypeptidase)
- LOC110627196 (lysosomal Pro-X carboxypeptidase)
- LOC110630007 (lysosomal Pro-X carboxypeptidase)
- LOC110630999 (lysosomal Pro-X carboxypeptidase)
- manes.14g157700
- manes.14g157800

Identifier: 19.4.2.7
Parent bin: Protein homeostasis > proteolysis > serine-type peptidase activities
